Formaldehyde assimilation via RuMP pathway in Zophobihabitans entericus

Class: One-carbon metabolism. Proteins placed by automatic annotation (unreviewed entries).

Sub-pathway: D-fructose 6-phosphate from D-ribulose 5-phosphate and formaldehyde
Step 1 of 2: 3-hexulose-6-phosphate synthase (EC 4.1.2.43). Genes: hxlA (IPMB12_08420, A0A6G9IBW6)
  D-ribulose 5-phosphate + formaldehyde = D-arabino-hex-3-ulose 6-phosphate [RHEA:25201]
